Protein biosynthesis > ribosome biogenesis > rRNA biosynthesis > post-transcriptional rRNA modification > methylation > rRNA adenosine dimethylase (DIM1B)
Dioscorea dumetorum, MapMan bin assignment (PLAZA 5.0)

Identifier: 17.1.1.2.1.2
Parent bin: Protein biosynthesis > ribosome biogenesis > rRNA biosynthesis > post-transcriptional rRNA modification > methylation

Genes assigned to this bin (1):
- DDU274G0188
